A KEGG organism pathway
Organism: Achromobacter pestifer (Prokaryotes > Bacteria > Betaproteobacteria > Achromobacter)
Genes are placed on KEGG's reference pathway by orthology. The organism may not use every step.

## Reaction sequence 1
(1) Malonyl-[acyl-carrier protein] => Malonyl-[acp] methyl ester. S-Adenosyl-L-methionine + Malonyl-[acyl-carrier protein] <=> S-Adenosyl-L-homocysteine + Malonyl-[acp] methyl ester (R09543, EC 2.1.1.197). Catalysed by malonyl-CoA O-methyltransferase: FOC84_14770.
(2) Malonyl-[acp] methyl ester => 3-Ketoglutaryl-[acp] methyl ester. Malonyl-[acp] methyl ester + Malonyl-[acyl-carrier protein] <=> 3-Ketoglutaryl-[acp] methyl ester + CO2 + Acyl-carrier protein (R10115, EC 2.3.1.179, 2.3.1.41). Catalysed by 3-oxoacyl-[acyl-carrier-protein] synthase I: FOC84_01155; 3-oxoacyl-[acyl-carrier-protein] synthase II: FOC84_01170, fabF (FOC84_04840), fabF (FOC84_24590).
(3) 3-Ketoglutaryl-[acp] methyl ester => 3-Hydroxyglutaryl-[acp] methyl ester. 3-Ketoglutaryl-[acp] methyl ester + NADPH + H+ <=> 3-Hydroxyglutaryl-[acp] methyl ester + NADP+ (R10116, EC 1.1.1.100). Catalysed by 3-oxoacyl-[acyl-carrier protein] reductase: fabG (FOC84_01165), fabG (FOC84_04095), fabG (FOC84_04850), fabG (FOC84_06275), FOC84_08130, FOC84_08345, FOC84_09740, FOC84_09820, FOC84_09910, FOC84_15695, FOC84_16425, FOC84_18485, FOC84_19440, FOC84_21590, FOC84_22000, FOC84_24975, FOC84_26565, FOC84_28270, FOC84_30710, FOC84_32730, FOC84_33280.
(4) 3-Hydroxyglutaryl-[acp] methyl ester => Enoylglutaryl-[acp] methyl ester. 3-Hydroxyglutaryl-[acp] methyl ester <=> Enoylglutaryl-[acp] methyl ester + H2O (R10117, EC 4.2.1.59). Catalysed by 3-hydroxyacyl-[acyl-carrier-protein] dehydratase: fabZ (FOC84_31730).
(5) Enoylglutaryl-[acp] methyl ester => Glutaryl-[acp] methyl ester. Enoylglutaryl-[acp] methyl ester + NADPH + H+ <=> Glutaryl-[acp] methyl ester + NADP+ (R10118, EC 1.3.1.10). Catalysed by enoyl-[acyl-carrier protein] reductase I: fabI (FOC84_08935), fabI (FOC84_20420).
(6) Glutaryl-[acp] methyl ester => 3-Ketopimeloyl-[acp] methyl ester. Glutaryl-[acp] methyl ester + Malonyl-[acyl-carrier protein] <=> 3-Ketopimeloyl-[acp] methyl ester + CO2 + Acyl-carrier protein (R10119, EC 2.3.1.179, 2.3.1.41). Catalysed by 3-oxoacyl-[acyl-carrier-protein] synthase I: FOC84_01155; 3-oxoacyl-[acyl-carrier-protein] synthase II: FOC84_01170, fabF.
(7) 3-Ketopimeloyl-[acp] methyl ester => 3-Hydroxypimeloyl-[acp] methyl ester. 3-Ketopimeloyl-[acp] methyl ester + NADPH + H+ <=> 3-Hydroxypimeloyl-[acp] methyl ester + NADP+ (R10120, EC 1.1.1.100). Catalysed by 3-oxoacyl-[acyl-carrier protein] reductase: fabG, FOC84_08130, FOC84_08345, FOC84_09740, FOC84_09820, FOC84_09910, FOC84_15695, FOC84_16425, FOC84_18485, FOC84_19440, FOC84_21590, FOC84_22000, FOC84_24975, FOC84_26565, FOC84_28270, FOC84_30710, FOC84_32730, FOC84_33280.
(8) 3-Hydroxypimeloyl-[acp] methyl ester => Enoylpimeloyl-[acp] methyl ester. 3-Hydroxypimeloyl-[acp] methyl ester <=> Enoylpimeloyl-[acp] methyl ester + H2O (R10121, EC 4.2.1.59). Catalysed by 3-hydroxyacyl-[acyl-carrier-protein] dehydratase: fabZ.
(9) Enoylpimeloyl-[acp] methyl ester => Pimeloyl-[acyl-carrier protein] methyl ester. Enoylpimeloyl-[acp] methyl ester + NADPH + H+ <=> Pimeloyl-[acyl-carrier protein] methyl ester + NADP+ (R10122, EC 1.3.1.10). Catalysed by enoyl-[acyl-carrier protein] reductase I: fabI.
(10) Pimeloyl-[acyl-carrier protein] methyl ester => Pimeloyl-[acyl-carrier protein]. Pimeloyl-[acyl-carrier protein] methyl ester + H2O <=> Pimeloyl-[acyl-carrier protein] + Methanol (R09725, EC 3.1.1.85). Catalysed by pimeloyl-[acyl-carrier protein] methyl ester esterase: FOC84_24040.

## Reaction sequence 2
(1) Pimeloyl-[acyl-carrier protein] => 8-Amino-7-oxononanoate. Pimeloyl-[acyl-carrier protein] + L-Alanine <=> 8-Amino-7-oxononanoate + Acyl-carrier protein + CO2 (R10124, EC 2.3.1.47). Catalysed by 8-amino-7-oxononanoate synthase: FOC84_24045.
(2) New starting compound: Pimeloyl-CoA => 8-Amino-7-oxononanoate. Pimeloyl-CoA + L-Alanine <=> 8-Amino-7-oxononanoate + CoA + CO2 (R03210, EC 2.3.1.47). Catalysed by 8-amino-7-oxononanoate synthase: FOC84_24045.
(3) 8-Amino-7-oxononanoate => 7,8-Diaminononanoate. S-Adenosyl-L-methionine + 8-Amino-7-oxononanoate <=> S-Adenosyl-4-methylthio-2-oxobutanoate + 7,8-Diaminononanoate (R03231, EC 2.6.1.62). Catalysed by adenosylmethionine---8-amino-7-oxononanoate aminotransferase: FOC84_24050.
(4) 7,8-Diaminononanoate => Dethiobiotin. ATP + 7,8-Diaminononanoate + CO2 <=> ADP + Orthophosphate + Dethiobiotin (R03182, EC 6.3.3.3). Catalysed by dethiobiotin synthetase: bioD (FOC84_24035).
(5) Dethiobiotin => Biotin. Dethiobiotin + Sulfur donor + 2 S-Adenosyl-L-methionine + 2 e- + 2 H+ <=> Biotin + 2 L-Methionine + 2 5'-Deoxyadenosine (R01078, EC 2.8.1.6). Catalysed by biotin synthase: bioB (FOC84_20165).

## Further reactions
  8-Amino-7-(carboxyamino)nonanoate => Dethiobiotin. 8-Amino-7-(carboxyamino)nonanoate + ATP <=> Dethiobiotin + ADP + Orthophosphate (R12934, EC 6.3.3.3). Catalysed by dethiobiotin synthetase: bioD.
  Biotin => Biotinyl-5'-AMP. ATP + Biotin <=> Diphosphate + Biotinyl-5'-AMP (R01074, EC 6.3.4.15). Catalysed by BirA family transcriptional regulator, biotin operon repressor / biotin---[acetyl-CoA-carboxylase] ligase: FOC84_13825.
  Biotinyl-5'-AMP => Holo-[carboxylase]. Biotinyl-5'-AMP + Apo-[carboxylase] <=> AMP + Holo-[carboxylase] (R05145, EC 6.3.4.15). Catalysed by BirA family transcriptional regulator, biotin operon repressor / biotin---[acetyl-CoA-carboxylase] ligase: FOC84_13825.
  Biotin sulfoxide => Biotin. Biotin sulfoxide + NADPH + H+ <=> Biotin + NADP+ + H2O (R10127, EC 1.-.-.-). Catalysed by biotin/methionine sulfoxide reductase: FOC84_16435.

The pathway described above: Biotin metabolism - Achromobacter pestifer
KEGG pathway apes00780
Class: Metabolism > Metabolism of cofactors and vitamins

Biotin (vitamin H or vitamin B7) is the essential cofactor of biotin-dependent carboxylases, such as pyruvate carboxylase and acetyl-CoA carboxylase. Mammals cannot synthesize biotin, while in bacteria, fungi, and plants it is synthesized from pimelate thioester through different pathways. In E. coli and many organisms, pimelate thioester is derived from malonyl-ACP. The pathway starts with the methylation to malonyl-ACP methyl ester, followed by the fatty acid chain elongation cycle to form pimeloyl-ACP methyl ester, which is then demethylated to form pimeloyl-ACP. Pimeloyl-ACP is converted to biotin through the final four steps in the biotin bicyclic ring assembly, which are conserved among biotin-producing organisms. In B. subtilis, biotin is derived from pimeloyl-ACP formed by oxidative cleavage of long-chain acyl-ACPs. Some bacteria synthesize biotin from pimeloyl-CoA derived from pimelate. Biotin is covalently attached to biotin-dependent carboxylase by biotin protein ligase, also known as holocarboxylase synthase in mammals, to form an active holocarboxylase. After degradation of the biotinylated carboxylase into biocytin, it is further degraded by biotinidase to release free biotin, which is recycled in holocarboxylase synthesis. Biotin is catabolized by beta-oxidation of the valeric acid side chain or oxidation of sulfur in the heterocyclic ring.

## Modules complete in this genome
  Biotin biosynthesis, pimeloyl-ACP/CoA => biotin (M00123)
  Pimeloyl-ACP biosynthesis, BioC-BioH pathway, malonyl-ACP => pimeloyl-ACP (M00572)
